Organism: Rhodanobacter denitrificans. Proteins placed by automatic annotation (unreviewed entries).

Sub-pathway: precorrin-2 from uroporphyrinogen III
Step 1 of 1: uroporphyrinogen-III C-methyltransferase (EC 2.1.1.107); precorrin-2 dehydrogenase (EC 1.3.1.76); sirohydrochlorin ferrochelatase (EC 4.99.1.4). Genes: cysG (R2APBS1_1503, M4NG78), cobA (DEO45_08505, A0A368KDV7)
  uroporphyrinogen III + 2 S-adenosyl-L-methionine = precorrin-2 + 2 S-adenosyl-L-homocysteine + H(+) [RHEA:32459]
  precorrin-2 + NAD(+) = sirohydrochlorin + NADH + 2 H(+) [RHEA:15613]
  siroheme + 2 H(+) = sirohydrochlorin + Fe(2+) [RHEA:24360]

Pathway: siroheme biosynthesis (porphyrin-containing compound metabolism) in Rhodanobacter denitrificans.
